EMBL GEMs Paenibacillus bovis BD3526: Cofactor and Prosthetic Group Biosynthesis
Organism: Paenibacillus bovis BD3526
119 reactions and 117 genes.
The model file names no subsystems; reactions are grouped by the subsystem or pathway that their identifiers have in BiGG, VMH, KEGG or MetaCyc, so a group may be only a fragment of its pathway.

1. Acyl-carrier protein synthase (ACPS1), EC 2.7.8.7
   Apoprotein + CoA -> Acyl carrier protein + H+ + Adenosine 3',5'-bisphosphate  (cytosol)
   Genes: WP_060532472.1 or WP_082472187.1

2. 4-amino-4-deoxychorismate synthase (ADCS), EC 2.6.1.85
   Chorismate + L-Glutamine -> 4-amino-4-deoxychorismate + L-Glutamate  (cytosol)
   Genes: WP_060531772.1 and WP_060531774.1

3. 4-aminobenzoate synthase (ADCL), EC 4.1.3.38
   4-amino-4-deoxychorismate -> 4-Aminobenzoate + H+ + Pyruvate  (cytosol)
   Genes: WP_060536095.1 or WP_082472314.1

4. Dihydropteroate synthase (DHPS2), EC 2.5.1.15
   4-Aminobenzoate + 6-hydroxymethyl-dihydropterin pyrophosphate -> Dihydropteroate + Diphosphate  (cytosol)
   Genes: WP_060531778.1

5. Dihydrofolate synthase (DHFS), EC 6.3.2.17
   ATP + Dihydropteroate + L-Glutamate -> ADP + 7,8-Dihydrofolate + H+ + Phosphate  (cytosol)
   Genes: WP_060536144.1

6. Dihydrofolate reductase (DHFR), EC 1.5.1.3
   7,8-Dihydrofolate + H+ + NADPH <-> NADP+ + 5,6,7,8-Tetrahydrofolate  (cytosol)
   Genes: WP_060535318.1

7. 1-deoxy-D-xylulose 5-phosphate synthase (DXPS), EC 2.2.1.7
   Glyceraldehyde 3-phosphate + H+ + Pyruvate -> CO2 + 1-deoxy-D-xylulose 5-phosphate  (cytosol)
   Genes: WP_060536827.1

8. 1-deoxy-D-xylulose reductoisomerase (DXPRIi), EC 1.1.1.267
   1-deoxy-D-xylulose 5-phosphate + H+ + NADPH -> 2-C-methyl-D-erythritol 4-phosphate + NADP+  (cytosol)
   Genes: WP_060534510.1

9. 2-C-methyl-D-erythritol 4-phosphate cytidylyltransferase (MEPCT), EC 2.7.7.60
   2-C-methyl-D-erythritol 4-phosphate + CTP + H+ -> 4-(cytidine 5'-diphospho)-2-C-methyl-D-erythritol + Diphosphate  (cytosol)
   Genes: WP_060536448.1

10. 4-(cytidine 5'-diphospho)-2-C-methyl-D-erythritol kinase (CDPMEK), EC 2.7.1.148
   4-(cytidine 5'-diphospho)-2-C-methyl-D-erythritol + ATP -> 2-phospho-4-(cytidine 5'-diphospho)-2-C-methyl-D-erythritol + ADP + H+  (cytosol)
   Genes: WP_060531732.1

11. 2-C-methyl-D-erythritol 2,4-cyclodiphosphate synthase (MECDPS), EC 4.6.1.12
   2-phospho-4-(cytidine 5'-diphospho)-2-C-methyl-D-erythritol -> 2-C-methyl-D-erythritol 2,4-cyclodiphosphate + CMP  (cytosol)
   Genes: WP_060536447.1

12. 2C-methyl-D-erythritol 2,4 cyclodiphosphate dehydratase (MECDPDH2)
   2-C-methyl-D-erythritol 2,4-cyclodiphosphate + NADH -> 1-hydroxy-2-methyl-2-(E)-butenyl 4-diphosphate + H2O + NAD+  (cytosol)
   Genes: WP_060536156.1

13. 1-hydroxy-2-methyl-2-(E)-butenyl 4-diphosphate reductase (dmpp) (DMPPS), EC 1.17.1.2
   H+ + 1-hydroxy-2-methyl-2-(E)-butenyl 4-diphosphate + NADH -> Dimethylallyl diphosphate + H2O + NAD+  (cytosol)
   Genes: WP_060533832.1 or WP_060535574.1

14. Dimethylallyltranstransferase (DMATT), EC 2.5.1.1
   Dimethylallyl diphosphate + Isopentenyl diphosphate -> Geranyl diphosphate + Diphosphate  (cytosol)
   Genes: WP_060531963.1 or WP_060535629.1

15. Geranyltranstransferase (GRTT), EC 2.5.1.10
   Geranyl diphosphate + Isopentenyl diphosphate -> Farnesyl diphosphate + Diphosphate  (cytosol)
   Genes: WP_060531963.1 or WP_060535629.1 or WP_082472310.1

16. Octaprenyl pyrophosphate synthase (OCTDPS), EC 2.5.1.90
   Farnesyl diphosphate + 5 Isopentenyl diphosphate -> All-trans-Octaprenyl diphosphate + 5 Diphosphate  (cytosol)

17. 1,4-dihydroxy-2-naphthoate octaprenyltransferase (DHNAOT)
   1,4-Dihydroxy-2-naphthoate + All-trans-Octaprenyl diphosphate -> 2-Demethylmenaquinone 8 + CO2 + H+ + Diphosphate  (cytosol)
   Genes: WP_060534105.1

18. S-adenosylmethione:2-demethylmenaquinone methyltransferase (AMMQT8_2)
   2-Demethylmenaquinone 8 + S-Adenosyl-L-methionine -> S-Adenosyl-L-homocysteine + H+ + Menaquinone 8  (cytosol)
   Genes: WP_060530941.1 or WP_087071497.1

19. 1,4-dihydroxy-2-naphthoate octaprenyltransferase (DHNAOT4), EC 2.5.1.74
   1,4-Dihydroxy-2-naphthoate + H+ + All-trans-Octaprenyl diphosphate -> 2-Demethylmenaquinol 8 + CO2 + Diphosphate  (cytosol)
   Genes: WP_060534105.1 or (WP_060535565.1 and WP_060536825.1)

20. S-adenosylmethione:2-demthylmenaquinole methyltransferase (menaquinone 8) (AMMQLT8), EC 2.1.1.163
   2-Demethylmenaquinol 8 + S-Adenosyl-L-methionine -> S-Adenosyl-L-homocysteine + H+ + Menaquinol 8  (cytosol)
   Genes: WP_060530941.1 or WP_087071497.1

21. Hydroxybenzoate octaprenyltransferase (HBZOPT), EC 2.5.1.39
   4-Hydroxybenzoate + All-trans-Octaprenyl diphosphate -> 3-Octaprenyl-4-hydroxybenzoate + Diphosphate  (cytosol)

22. Octaprenyl-hydroxybenzoate decarboxylase (OPHBDC), EC 4.1.1.98
   3-Octaprenyl-4-hydroxybenzoate + H+ -> 2-Octaprenylphenol + CO2  (cytosol)
   Genes: WP_060530800.1 or WP_060535082.1

23. 2-Octaprenylphenol hydroxylase (OPHHX)
   2-Octaprenylphenol + 0.5 O2 -> 2-Octaprenyl-6-hydroxyphenol  (cytosol)
   Genes: WP_060530726.1

24. Isopentenyl-diphosphate D-isomerase (IPDDI), EC 5.3.3.2
   Isopentenyl diphosphate <-> Dimethylallyl diphosphate  (cytosol)
   Genes: WP_060536565.1

25. 1-hydroxy-2-methyl-2-(E)-butenyl 4-diphosphate reductase (ipdp) (IPDPS), EC 1.17.1.2
   H+ + 1-hydroxy-2-methyl-2-(E)-butenyl 4-diphosphate + NADH -> H2O + Isopentenyl diphosphate + NAD+  (cytosol)
   Genes: WP_060533832.1 or WP_060535574.1

26. Pyridoxine 5'-phosphate synthase (PDX5PS)
   1-deoxy-D-xylulose 5-phosphate + NAD+ + O-Phospho-4-hydroxy-L-threonine -> CO2 + H+ + 2 H2O + NADH + Pyridoxine 5'-phosphate + Phosphate  (cytosol)

27. Pyridoxine 5'-phosphate oxidase (PDX5POi), EC 1.4.3.5
   O2 + Pyridoxine 5'-phosphate -> Hydrogen peroxide + Pyridoxal 5'-phosphate  (cytosol)
   Genes: WP_060532317.1

28. D-alanine transaminase (ALATA_D2)
   D-Alanine + Pyridoxal 5'-phosphate -> Pyridoxamine 5'-phosphate + Pyruvate  (cytosol)

29. Pyridoxamine 5'-phosphate oxidase (PYAM5PO), EC 1.4.3.5
   H2O + O2 + Pyridoxamine 5'-phosphate -> Hydrogen peroxide + Ammonium + Pyridoxal 5'-phosphate  (cytosol)
   Genes: WP_060532317.1

30. Thiazole phosphate synthesis (THZPSN3)
   ATP + Dehydroglycine + 1-deoxy-D-xylulose 5-phosphate + H+ + IscS with bound sulfur + NADPH -> 4-Methyl-5-(2-phosphoethyl)-thiazole + AMP + CO2 + 2 H2O + IscS sulfur acceptor protein + NADP+ + Diphosphate  (cytosol)
   Genes: WP_060535327.1 and WP_060535329.1 and WP_060536098.1 and WP_082472247.1

31. Thiamine-phosphate diphosphorylase (TMPPP), EC 2.5.1.3
   2-Methyl-4-amino-5-hydroxymethylpyrimidine diphosphate + 4-Methyl-5-(2-phosphoethyl)-thiazole + H+ -> Diphosphate + Thiamin monophosphate  (cytosol)
   Genes: WP_060535329.1 or WP_082472139.1

32. Thiamine-phosphate kinase (TMPK), EC 2.7.4.16
   ATP + Thiamin monophosphate -> ADP + Thiamine diphosphate  (cytosol)

33. Thiamin pyrophosphatase (TDP), EC 3.6.1.15
   H2O + Thiamine diphosphate -> H+ + Phosphate + Thiamin monophosphate  (cytosol)
   Genes: WP_046227493.1

34. ISC Cysteine desulfuration (ICYSDS)
   L-Cysteine + IscS sulfur acceptor protein -> L-Alanine + IscS with bound sulfur  (cytosol)
   Genes: WP_060536098.1

35. ISC [2Fe-2S] regeneration (I2FE2SR)
   [2Fe-1S] desulfurated iron-sulfur cluster + IscS with bound sulfur + IscU scaffold protein -> 4 H+ + IscS sulfur acceptor protein + IscU with bound [2Fe-2S] cluster  (cytosol)
   Genes: WP_060533942.1 and WP_060536098.1

36. ISC [2Fe-2S] Synthesis II (I2FE2SS2)
   FADH2 + 2 Fe2+ + 2 IscS with bound sulfur + IscU with bound [2Fe-2S] cluster -> FAD + 6 H+ + 2 IscS sulfur acceptor protein + IscU with two bound [2Fe-2S] clusters  (cytosol)
   Genes: WP_060533942.1 and WP_060536098.1

37. ISC [4Fe-4S] Reduction (I4FE4SR)
   FADH2 + 2 H+ + IscU with two bound [2Fe-2S] clusters -> FAD + IscU with bound [4Fe-4S] cluster  (cytosol)
   Genes: WP_060533942.1 or (WP_060533942.1 and WP_060536098.1)

38. ISC [4Fe-4S] Transfer (I4FE4ST)
   4 H+ + IscU with bound [4Fe-4S] cluster -> [4Fe-4S] iron-sulfur cluster + IscU scaffold protein  (cytosol)
   Genes: (WP_060533942.1 and WP_060536098.1) or (WP_060533942.1 and WP_060536263.1)

39. Lipoate synthase (LIPOS)
   [4Fe-4S] iron-sulfur cluster + 2 S-Adenosyl-L-methionine + H+ + NAD+ + Octanoate (protein bound) -> [2Fe-2S] iron-sulfur cluster + 2 5'-Deoxyadenosine + 2 Fe2+ + Lipoate (protein bound) + 2 L-Methionine + NADH  (cytosol)
   Genes: WP_017815568.1

40. Biotin synthase (BTS5)
   [2Fe-2S] iron-sulfur cluster + S-Adenosyl-L-methionine + Dethiobiotin -> [2Fe-1S] desulfurated iron-sulfur cluster + Biotin + 5'-Deoxyadenosine + H+ + L-Methionine  (cytosol)

41. Biotin synthase (BTS3r), EC 2.8.1.6
   Dethiobiotin + 2 Sulfur <-> Biotin + Hydrogen sulfide  (cytosol)

42. 5'-deoxyadenosine nuclosidase (5DOAN)
   5'-Deoxyadenosine + H2O -> 5'-deoxyribose + Adenine  (cytosol)

43. Ferrochelatase (FCLT), EC 4.99.1.1
   Fe2+ + Protoporphyrin -> 2 H+ + Protoheme  (cytosol)
   Genes: WP_060534131.1

44. Sirohydrochlorin ferrochelatase (SHCHF), EC 4.99.1.4
   Fe2+ + Sirohydrochlorin -> 3 H+ + Siroheme  (cytosol)
   Genes: WP_082472066.1 or WP_082472291.1

45. ISC [2Fe-2S] Transfer (I2FE2ST)
   4 H+ + IscU with bound [2Fe-2S] cluster -> [2Fe-2S] iron-sulfur cluster + IscU scaffold protein  (cytosol)
   Genes: (WP_060533942.1 and WP_060536098.1) or (WP_060533942.1 and WP_060536263.1)

46. MoaD sulfuration (nadh, assumed) (MOADSUx)
   IscS with bound sulfur + MoaD Protein with bound AMP + NADH -> AMP + IscS sulfur acceptor protein + MoaD Protein with thiocarboxylate + NAD+  (cytosol)

47. Molybdopterin synthase (MPTS)
   Cyclic pyranopterin monophosphate + Cu2+ + 2 MoaD Protein with thiocarboxylate -> 5 H+ + 2 MoaD Protein with carboxylate + Molybdopterin  (cytosol)

48. Molybdopterin synthase sulfurylase (MPTSS)
   ATP + H+ + MoaD Protein with carboxylate -> MoaD Protein with bound AMP + Diphosphate  (cytosol)
   Genes: WP_060536107.1

49. Molybdopterin adenylyltransferase (MPTAT), EC 2.7.7.75
   ATP + H+ + Molybdopterin -> Adenylated molybdopterin + Diphosphate  (cytosol)
   Genes: WP_060533469.1

50. Bis-molybdenum cofactor synthase (BMOCOS)
   Molybdenum cofactor + Adenylated molybdopterin -> AMP + Bis-molybdenum cofactor + Cu2+  (cytosol)
   Genes: WP_060535291.1

51. Bis-molybdopterin guanine dinucleotide synthase (single GDP) (BMOGDS1)
   Bis-molybdenum cofactor + GTP + H+ -> Bis-molybdopterin mono-guanine dinucleotide + Diphosphate  (cytosol)
   Genes: WP_060530673.1

52. Bis-molybdopterin guanine dinucleotide synthase (BMOGDS2)
   Bis-molybdopterin mono-guanine dinucleotide + GTP + H+ -> Bis-molybdopterin guanine dinucleotide + Diphosphate  (cytosol)
   Genes: WP_060530673.1

53. Molybdenum cofactor synthase (MOCOS)
   2 H+ + Molybdate + Adenylated molybdopterin -> AMP + Cu2+ + H2O + Molybdenum cofactor  (cytosol)
   Genes: WP_060535291.1

54. Glutamyl-tRNA synthetase (GLUTRS), EC 6.1.1.24
   ATP + L-Glutamate + TRNA (Glu) -> AMP + L-Glutamyl-tRNA(Glu) + Diphosphate  (cytosol)
   Genes: WP_060536446.1

55. Glutamyl-tRNA reductase (GLUTRR), EC 1.2.1.70
   L-Glutamyl-tRNA(Glu) + H+ + NADPH -> L-Glutamate 1-semialdehyde + NADP+ + TRNA (Glu)  (cytosol)
   Genes: WP_060536152.1

56. Glutamate-1-semialdehyde aminotransferase (G1SAT), EC 5.4.3.8
   L-Glutamate 1-semialdehyde <-> 5-Amino-4-oxopentanoate  (cytosol)
   Genes: WP_087071249.1 or WP_087071324.1

57. Porphobilinogen synthase (PPBNGS), EC 4.2.1.24
   2 5-Amino-4-oxopentanoate -> H+ + 2 H2O + Porphobilinogen  (cytosol)
   Genes: WP_060536147.1

58. Hydroxymethylbilane synthase (HMBS), EC 4.3.1.8
   H2O + 4 Porphobilinogen -> Hydroxymethylbilane + 4 Ammonium  (cytosol)
   Genes: WP_060536149.1

59. Uroporphyrinogen-III synthase (UPP3S), EC 4.2.1.75
   Hydroxymethylbilane -> H2O + Uroporphyrinogen III  (cytosol)
   Genes: WP_060534957.1 or WP_060535112.1 or WP_060536148.1

60. Uroporphyrinogen methyltransferase (UPP3MT), EC 2.1.1.107
   2 S-Adenosyl-L-methionine + Uroporphyrinogen III -> 2 S-Adenosyl-L-homocysteine + Dihydrosirohydrochlorin + H+  (cytosol)
   Genes: WP_060536148.1 or WP_082472066.1

61. Sirohydrochlorin dehydrogenase (NAD) (SHCHD2), EC 1.3.1.76
   Dihydrosirohydrochlorin + NAD+ -> H+ + NADH + Sirohydrochlorin  (cytosol)
   Genes: WP_082472066.1 or WP_082472291.1

62. Uroporphyrinogen decarboxylase (uroporphyrinogen III) (UPPDC1), EC 4.1.1.37
   4 H+ + Uroporphyrinogen III -> 4 CO2 + Coproporphyrinogen III  (cytosol)
   Genes: WP_060534129.1

63. Coproporphyrinogen oxidase (O2 required) (CPPPGO), EC 1.3.3.3
   Coproporphyrinogen III + 2 H+ + O2 -> 2 CO2 + 2 H2O + Protoporphyrinogen IX  (cytosol)
   Genes: WP_087071285.1

64. Protoporphyrinogen oxidase (aerobic) (PPPGO), EC 1.3.3.4
   1.5 O2 + Protoporphyrinogen IX -> 3 H2O + Protoporphyrin  (cytosol)
   Genes: WP_060535227.1 or WP_060536884.1

65. Oxygen Independent coproporphyrinogen-III oxidase (CPPPGO2), EC 1.3.99.22
   2 S-Adenosyl-L-methionine + Coproporphyrinogen III -> 2 CO2 + 2 5'-Deoxyadenosine + 2 L-Methionine + Protoporphyrinogen IX  (cytosol)
   Genes: WP_060533686.1 or WP_060536863.1

66. O-Phospho-4-hydroxy-L-threonine:2-oxoglutarate aminotransferase (OHPBAT), EC 2.6.1.52
   L-Glutamate + 2-Oxo-3-hydroxy-4-phosphobutanoate <-> 2-Oxoglutarate + O-Phospho-4-hydroxy-L-threonine  (cytosol)
   Genes: WP_060533837.1

67. Aspartate 1-decarboxylase (ASP1DC), EC 4.1.1.15
   L-Aspartate + H+ -> Beta-Alanine + CO2  (cytosol)
   Genes: WP_060535528.1

68. Pantothenate synthase (PANTS), EC 6.3.2.1
   Beta-Alanine + ATP + (R)-Pantoate -> AMP + H+ + (R)-Pantothenate + Diphosphate  (cytosol)
   Genes: WP_060535529.1

69. Pantothenate kinase (PNTK), EC 2.7.1.33
   ATP + (R)-Pantothenate -> D-4'-Phosphopantothenate + ADP + H+  (cytosol)
   Genes: WP_060531764.1 or WP_060531987.1 or WP_060535051.1

70. L-aspartate oxidase (ASPO3)
   L-Aspartate + Ubiquinone-8 -> H+ + Iminoaspartate + Ubiquinol-8  (cytosol)

71. Quinolinate synthase (QULNS), EC 2.5.1.72
   Dihydroxyacetone phosphate + Iminoaspartate -> 2 H2O + Phosphate + Quinolinate  (cytosol)
   Genes: WP_060531758.1

72. Nicotinate-nucleotide diphosphorylase (carboxylating) (NNDPR), EC 2.4.2.19
   2 H+ + 5-Phospho-alpha-D-ribose 1-diphosphate + Quinolinate -> CO2 + Nicotinate D-ribonucleotide + Diphosphate  (cytosol)
   Genes: WP_060531762.1

73. Cyclic pyranopterin monophosphate synthase (CPMPS), EC 4.1.99.18
   GTP + H2O -> Cyclic pyranopterin monophosphate + Diphosphate  (cytosol)

74. 3,4-Dihydroxy-2-butanone-4-phosphate synthase (DB4PS), EC 4.1.99.12
   D-Ribulose 5-phosphate -> 3,4-dihydroxy-2-butanone 4-phosphate + Formate + H+  (cytosol)
   Genes: WP_060532198.1

75. Riboflavin synthase (RBFSa), EC 2.5.1.78
   4-(1-D-Ribitylamino)-5-aminouracil + 3,4-dihydroxy-2-butanone 4-phosphate -> 6,7-Dimethyl-8-(1-D-ribityl)lumazine + 2 H2O + Phosphate  (cytosol)
   Genes: WP_060535591.1 or (WP_060535591.1 and WP_060535592.1)

76. Riboflavin synthase (RBFSb), EC 2.5.1.9
   2 6,7-Dimethyl-8-(1-D-ribityl)lumazine -> 4-(1-D-Ribitylamino)-5-aminouracil + Riboflavin  (cytosol)
   Genes: WP_060535591.1 or (WP_060535591.1 and WP_060535592.1)

77. Riboflavin kinase (RBFK), EC 2.7.1.26
   ATP + Riboflavin -> ADP + FMN + H+  (cytosol)
   Genes: WP_060534533.1 or WP_087071262.1

78. FMN adenylyltransferase (FMNAT), EC 2.7.7.2
   ATP + FMN + H+ -> FAD + Diphosphate  (cytosol)
   Genes: WP_060534533.1

79. FMN reductase (FMNRx), EC 1.5.1.42
   FMN + H+ + NADH -> Reduced FMN + NAD+  (cytosol)
   Genes: WP_060534837.1

80. Erythrose 4-phosphate dehydrogenase (E4PD), EC 1.2.1.72
   D-Erythrose 4-phosphate + H2O + NAD+ <-> 4-Phospho-D-erythronate + 2 H+ + NADH  (cytosol)

81. Erythronate 4-phosphate (4per) dehydrogenase (PERD), EC 1.1.1.290
   4-Phospho-D-erythronate + NAD+ <-> H+ + NADH + 2-Oxo-3-hydroxy-4-phosphobutanoate  (cytosol)

82. GDP diphosphokinase (GDPDPK), EC 2.7.6.5
   ATP + GDP -> AMP + H+ + Guanosine 3',5'-bis(diphosphate)  (cytosol)
   Genes: WP_060533642.1

83. Guanosine-3',5'-bis(diphosphate) 3'-diphosphatase (PPGPPDP), EC 3.1.7.2
   H2O + Guanosine 3',5'-bis(diphosphate) -> GDP + Diphosphate  (cytosol)
   Genes: WP_060533642.1

84. Glutathione oxidoreductase (GTHOr), EC 1.8.1.7
   Oxidized glutathione + H+ + NADPH <-> 2 Reduced glutathione + NADP+  (cytosol)
   Genes: WP_060532434.1

85. GTP cyclohydrolase I (GTPCI), EC 3.5.4.16
   GTP + H2O -> 2-Amino-4-hydroxy-6-(erythro-1,2,3-trihydroxypropyl)dihydropteridine triphosphate + Formate + H+  (cytosol)
   Genes: WP_017812641.1 or WP_060533372.1

86. Dihydroneopterin triphosphate pyrophosphatase (DNTPPA), EC 3.6.1.67
   2-Amino-4-hydroxy-6-(erythro-1,2,3-trihydroxypropyl)dihydropteridine triphosphate + H2O -> Dihydroneopterin monophosphate + H+ + Diphosphate  (cytosol)
   Genes: WP_060530832.1 or WP_060533678.1 or WP_060534860.1 or WP_060535075.1 or WP_087071487.1

87. Dihydroneopterin monophosphate dephosphorylase (DNMPPA), EC 3.6.1.-
   Dihydroneopterin monophosphate + H2O -> Dihydroneopterin + Phosphate  (cytosol)
   Genes: WP_060533678.1 or WP_087071487.1

88. Dihydroneopterin aldolase reversible (DHNPA2r), EC 4.1.2.25
   Dihydroneopterin <-> 6-hydroxymethyl dihydropterin + Glycolaldehyde  (cytosol)
   Genes: WP_060534277.1

89. 6-hydroxymethyl-dihydropterin pyrophosphokinase (HPPK2), EC 2.7.6.3
   6-hydroxymethyl dihydropterin + ATP -> 6-hydroxymethyl-dihydropterin pyrophosphate + AMP + H+  (cytosol)
   Genes: WP_060531782.1

90. GTP cyclohydrolase II (25drapp) (GTPCII2), EC 3.5.4.25
   GTP + 3 H2O -> 2,5-Diamino-6-(ribosylamino)-4-(3H)-pyrimidinone 5'-phosphate + Formate + 2 H+ + Diphosphate  (cytosol)
   Genes: WP_060532198.1

91. Diaminohydroxyphosphoribosylaminopryrimidine deaminase (25drapp) (DHPPDA2), EC 3.5.4.26
   2,5-Diamino-6-(ribosylamino)-4-(3H)-pyrimidinone 5'-phosphate + H+ + H2O -> 5-Amino-6-(5'-phosphoribosylamino)uracil + Ammonium  (cytosol)
   Genes: WP_060535593.1

92. 5-amino-6-(5-phosphoribosylamino)uracil reductase (APRAUR), EC 1.1.1.193
   5-Amino-6-(5'-phosphoribosylamino)uracil + H+ + NADPH -> 5-Amino-6-(5'-phosphoribitylamino)uracil + NADP+  (cytosol)
   Genes: WP_060535593.1

93. Pyrimidine phosphatase (PMDPHT), EC 3.1.3.-
   5-Amino-6-(5'-phosphoribitylamino)uracil + H2O -> 4-(1-D-Ribitylamino)-5-aminouracil + Phosphate  (cytosol)

94. GTP diphosphokinase (GTPDPK), EC 2.7.6.5
   ATP + GTP -> AMP + Guanosine 3'-diphosphate 5'-triphosphate + H+  (cytosol)
   Genes: WP_060534200.1 or WP_060536113.1

95. Guanosine 3'-diphosphate 5'-triphosphate 3'-diphosphatase (GDPTPDP), EC 3.1.7.2
   Guanosine 3'-diphosphate 5'-triphosphate + H2O -> GTP + Diphosphate  (cytosol)
   Genes: WP_060533642.1

96. Hydroxyethylthiazole kinase (HETZK), EC 2.7.1.50
   4-Methyl-5-(2-hydroxyethyl)-thiazole + ATP -> 4-Methyl-5-(2-phosphoethyl)-thiazole + ADP + H+  (cytosol)
   Genes: WP_060532730.1

97. Hydroxymethylpyrimidine kinase (ATP) (HMPK1), EC 2.7.1.49
   4-Amino-5-hydroxymethyl-2-methylpyrimidine + ATP -> 4-Amino-2-methyl-5-phosphomethylpyrimidine + ADP + H+  (cytosol)
   Genes: WP_060532733.1 or WP_060534959.1

98. Phosphomethylpyrimidine kinase (PMPK), EC 2.7.4.7
   4-Amino-2-methyl-5-phosphomethylpyrimidine + ATP -> 2-Methyl-4-amino-5-hydroxymethylpyrimidine diphosphate + ADP  (cytosol)
   Genes: WP_060532733.1 or WP_060534959.1

99. 2-Methyl-4-amino-5-hydroxymethylpyrimidine diphosphatase (2MAHMP)
   2-Methyl-4-amino-5-hydroxymethylpyrimidine diphosphate + H2O -> 4-Amino-2-methyl-5-phosphomethylpyrimidine + H+ + Phosphate  (cytosol)
   Genes: WP_046227493.1 or WP_060533588.1

100. Isochorismate synthase (ICHORS), EC 5.4.4.2
   Chorismate <-> Isochorismate  (cytosol)
   Genes: WP_060536169.1

101. Isochorismatase (ICHORT), EC 3.3.2.1
   H2O + Isochorismate -> 2,3-Dihydro-2,3-dihydroxybenzoate + Pyruvate  (cytosol)
   Genes: WP_060536168.1

102. 2,3-dihydro-2,3-dihydroxybenzoate dehydrogenase (DHBD), EC 1.3.1.28
   2,3-Dihydro-2,3-dihydroxybenzoate + NAD+ <-> 2,3-Dihydroxybenzoate + H+ + NADH  (cytosol)
   Genes: WP_060536170.1

103. 2,3-dihydroxybenzoate adenylate synthase (DHBS), EC 2.7.7.58
   2,3-Dihydroxybenzoate + ATP + H+ -> (2,3-Dihydroxybenzoyl)adenylate + Diphosphate  (cytosol)
   Genes: WP_060536861.1

104. Enterochelin synthase (ENTCS)
   3 (2,3-Dihydroxybenzoyl)adenylate + 3 L-seryl-AMP -> 6 AMP + Enterochelin + 9 H+  (cytosol)

105. Lipoyl(octanoyl) transferase (LIPOCT)
   H+ + Octanoyl-ACP (n-C8:0ACP) -> Acyl carrier protein + Octanoate (protein bound)  (cytosol)
   Genes: WP_060535614.1

106. 3-methyl-2-oxobutanoate hydroxymethyltransferase (MOHMT), EC 2.1.2.11
   3-Methyl-2-oxobutanoate + H2O + 5,10-Methylenetetrahydrofolate -> 2-Dehydropantoate + 5,6,7,8-Tetrahydrofolate  (cytosol)
   Genes: WP_060535530.1

107. 2-dehydropantoate 2-reductase (DPR), EC 1.1.1.169
   2-Dehydropantoate + H+ + NADPH -> NADP+ + (R)-Pantoate  (cytosol)
   Genes: WP_046212959.1 or WP_060533296.1 or WP_082472272.1

108. NAD diphosphatase (NADDP), EC 3.6.1.9
   H2O + NAD+ -> AMP + 2 H+ + NMN  (cytosol)
   Genes: WP_060531369.1 or WP_060536464.1

109. Nicotinamide-nucleotide adenylyltransferase (NMNAT), EC 2.7.7.18
   ATP + H+ + NMN -> NAD+ + Diphosphate  (cytosol)
   Genes: WP_060535875.1

110. NAD kinase (NADK), EC 2.7.1.23
   ATP + NAD+ -> ADP + H+ + NADP+  (cytosol)
   Genes: WP_060535437.1 or WP_060536299.1

111. NAD synthase (nh3) (NADS1), EC 6.3.1.5
   ATP + Deamino-NAD+ + Ammonium -> AMP + H+ + NAD+ + Diphosphate  (cytosol)
   Genes: WP_060532470.1

112. Nicotinamidase (NNAM), EC 3.5.1.19
   H2O + Nicotinamide -> Nicotinate + Ammonium  (cytosol)
   Genes: WP_060530850.1 or WP_060534572.1

113. Octanoate non-lipoylated apo domain ligase (OCTNLL)
   ATP + H+ + Octanoate (n-C8:0) -> AMP + Octanoate (protein bound) + Diphosphate  (cytosol)
   Genes: WP_060533590.1

114. Phosphopantothenoylcysteine decarboxylase (PPCDC), EC 4.1.1.36
   N-((R)-4-Phosphopantothenoyl)-L-cysteine + H+ -> CO2 + Pantetheine 4'-phosphate  (cytosol)
   Genes: WP_060535710.1

115. Pantetheine-phosphate adenylyltransferase (PTPATi), EC 2.7.7.3
   ATP + H+ + Pantetheine 4'-phosphate -> Dephospho-CoA + Diphosphate  (cytosol)
   Genes: WP_060534364.1

116. Dephospho-CoA kinase (DPCOAK), EC 2.7.1.24
   ATP + Dephospho-CoA -> ADP + CoA + H+  (cytosol)
   Genes: WP_060534018.1

117. Ribosylnicotinamide kinase (RNMK), EC 2.7.1.22
   ATP + N Ribosylnicotinamide C11H15N2O5 -> ADP + H+ + NMN  (cytosol)
   Genes: WP_060535157.1

118. (L-seryl)adenylate synthase (SERASr)
   ATP + H+ + L-Serine <-> Diphosphate + L-seryl-AMP  (cytosol)
   Genes: WP_082472201.1

119. Tyrosine lyase (TYRL), EC 4.1.99.19
   S-Adenosyl-L-methionine + NADPH + L-Tyrosine -> P-Cresol + 5'-Deoxyadenosine + Dehydroglycine + H+ + L-Methionine + NADP+  (cytosol)
   Genes: WP_060535326.1

Genes: WP_046227493.1, WP_060533588.1, WP_060532472.1, WP_082472187.1, WP_060536095.1, WP_082472314.1, WP_060531772.1, WP_060531774.1, WP_060530941.1, WP_087071497.1, WP_060535593.1, WP_060535528.1, WP_060535291.1, WP_060530673.1, WP_060531732.1, WP_087071285.1, WP_060533686.1, WP_060536863.1, WP_060532198.1, WP_060536170.1, WP_060536861.1, WP_060535318.1, WP_060536144.1, WP_060534105.1, WP_060535565.1, WP_060536825.1, WP_060534277.1, WP_060531778.1, WP_060531963.1, WP_060535629.1, WP_060533832.1, WP_060535574.1, WP_060533678.1, WP_087071487.1, WP_060530832.1, WP_060534860.1, WP_060535075.1, WP_060534018.1, WP_046212959.1, WP_060533296.1, WP_082472272.1, WP_060534510.1, WP_060536827.1, WP_060534131.1, WP_060534533.1, WP_060534837.1, WP_087071249.1, WP_087071324.1, WP_060533642.1, WP_060536152.1, WP_060536446.1, WP_082472310.1, WP_060532434.1, WP_017812641.1, WP_060533372.1, WP_060534200.1, WP_060536113.1, WP_060532730.1, WP_060536149.1, WP_060532733.1, WP_060534959.1, WP_060531782.1, WP_060533942.1, WP_060536098.1, WP_060536263.1, WP_060536169.1, WP_060536168.1, WP_060536565.1, WP_060535614.1, WP_017815568.1, WP_060536156.1, WP_060536447.1, WP_060536448.1, WP_060535530.1, WP_060533469.1, WP_060536107.1, WP_060531369.1, WP_060536464.1, WP_060535437.1, WP_060536299.1, WP_060532470.1, WP_060535875.1, WP_060530850.1, WP_060534572.1, WP_060531762.1, WP_060533590.1, WP_060533837.1, WP_060530800.1, WP_060535082.1, WP_060530726.1, WP_060535529.1, WP_060532317.1, WP_060531764.1, WP_060531987.1, WP_060535051.1, WP_060536147.1, WP_060535710.1, WP_060535227.1, WP_060536884.1, WP_060534364.1, WP_060531758.1, WP_087071262.1, WP_060535591.1, WP_060535592.1, WP_060535157.1, WP_082472201.1, WP_082472066.1, WP_082472291.1, WP_060535327.1, WP_060535329.1, WP_082472247.1, WP_082472139.1, WP_060535326.1, WP_060536148.1, WP_060534957.1, WP_060535112.1, WP_060534129.1